AGORA2 Blautia wexlerae ERR2230049: Starch and sucrose metabolism
Organism: Blautia wexlerae ERR2230049
19 reactions and 22 genes.

- cellobiose + H2O => 2 D-glucose in the cytosol. 1,4-beta-D-Glucan glucohydrolase (EC 3.2.1.21), encoded by ERR2230049.contigs.RAST.CDS.3862 or ERR2230049.contigs.RAST.CDS.3778 or ERR2230049.contigs.RAST.CDS.3665 or ERR2230049.contigs.RAST.CDS.1321 or ERR2230049.contigs.RAST.CDS.3148 or ERR2230049.contigs.RAST.CDS.2251 or ERR2230049.contigs.RAST.CDS.1320. MetaNetX MNXR6106.
- H2O + alpha-Methyl-D-glucoside <=> D-glucose + methanol in the cytosol. beta-glucosidase (methyl-alpha-D-glucoside) (EC 3.2.1.21), encoded by ERR2230049.contigs.RAST.CDS.1320 or ERR2230049.contigs.RAST.CDS.3148 or ERR2230049.contigs.RAST.CDS.2251 or ERR2230049.contigs.RAST.CDS.1321 or ERR2230049.contigs.RAST.CDS.3665 or ERR2230049.contigs.RAST.CDS.3778 or ERR2230049.contigs.RAST.CDS.3862. MetaNetX MNXR94312.
- H2O + beta-Methylglucoside <=> D-glucose + methanol in the cytosol. beta-glucosidase (EC 3.2.1.21), encoded by ERR2230049.contigs.RAST.CDS.2251 or ERR2230049.contigs.RAST.CDS.3148 or ERR2230049.contigs.RAST.CDS.1321 or ERR2230049.contigs.RAST.CDS.1320 or ERR2230049.contigs.RAST.CDS.3665 or ERR2230049.contigs.RAST.CDS.3778 or ERR2230049.contigs.RAST.CDS.3862. MetaNetX MNXR94313.
- Dextrin + 5 H2O => 6 D-glucose in the cytosol. Maltodextrin glucosidase (dextrin) (EC 3.2.1.20), encoded by ERR2230049.contigs.RAST.CDS.3824 or ERR2230049.contigs.RAST.CDS.3770. MetaNetX MNXR94314.
- H2O + Sucrose 6-phosphate => D-Fructose + D-Glucose 6-phosphate in the cytosol. beta-fructofuranosidase (EC 3.2.1.26), encoded by ERR2230049.contigs.RAST.CDS.3077 or ERR2230049.contigs.RAST.CDS.1654 or ERR2230049.contigs.RAST.CDS.198 or ERR2230049.contigs.RAST.CDS.565. MetaNetX MNXR82862.
- ADP alpha-D-glucoside(2-) => ADP + Glycogen + H+ in the cytosol. glycogen synthase (ADPGlc) (EC 2.4.1.21), encoded by ERR2230049.contigs.RAST.CDS.2206 or ERR2230049.contigs.RAST.CDS.1662. MetaNetX MNXR80378.
- Glycogen + phosphate => D-Glucose 1-phosphate in the cytosol. glycogen phosphorylase, encoded by ERR2230049.contigs.RAST.CDS.2078 or ERR2230049.contigs.RAST.CDS.3286. MetaNetX MNXR93939.
- H2O + Isomaltose, Brachiose => 2 D-glucose in the cytosol. Isomaltose 6-alpha-D-glucanohydrolase (EC 3.2.1.10), encoded by ERR2230049.contigs.RAST.CDS.3824 or ERR2230049.contigs.RAST.CDS.3770. MetaNetX MNXR93734.
- H2O + alpha,alpha-Trehalose 6-phosphate => D-Glucose 6-phosphate + D-glucose in the cytosol. trehalose-6-phosphate hydrolase (EC 3.2.1.93), encoded by ERR2230049.contigs.RAST.CDS.1618. MetaNetX MNXR93690.
- Maltose + maltotriose => D-glucose + Maltotetraose in the cytosol. Amylomaltase (maltotriose) (EC 2.4.1.25), encoded by ERR2230049.contigs.RAST.CDS.3728 or ERR2230049.contigs.RAST.CDS.1621. MetaNetX MNXR94163.
- Maltose + Maltotetraose => D-glucose + maltopentaose in the cytosol. Amylomaltase (maltotetraose) (EC 2.4.1.25), encoded by ERR2230049.contigs.RAST.CDS.1621 or ERR2230049.contigs.RAST.CDS.3728. MetaNetX MNXR94164.
- Maltose + maltopentaose => D-glucose + Maltohexaose in the cytosol. Amylomaltase (maltopentaose) (EC 2.4.1.25), encoded by ERR2230049.contigs.RAST.CDS.3728 or ERR2230049.contigs.RAST.CDS.1621. MetaNetX MNXR94165.
- Maltose + Maltohexaose => D-glucose + maltoheptaose in the cytosol. Amylomaltase (maltohexaose) (EC 2.4.1.25), encoded by ERR2230049.contigs.RAST.CDS.1621 or ERR2230049.contigs.RAST.CDS.3728. MetaNetX MNXR94166.
- H2O + maltoheptaose => D-glucose + Maltohexaose in the cytosol. Maltodextrin glucosidase (maltoheptaose) (EC 3.2.1.1), encoded by ERR2230049.contigs.RAST.CDS.3770 or ERR2230049.contigs.RAST.CDS.3824. MetaNetX MNXR94230.
- H2O + Maltohexaose => D-glucose + maltopentaose in the cytosol. Maltodextrin glucosidase (maltohexaose) (EC 3.2.1.1), encoded by ERR2230049.contigs.RAST.CDS.3824 or ERR2230049.contigs.RAST.CDS.3770. MetaNetX MNXR94229.
- H2O + maltopentaose => D-glucose + Maltotetraose in the cytosol. Maltodextrin glucosidase (maltopentaose) (EC 3.2.1.1), encoded by ERR2230049.contigs.RAST.CDS.3770 or ERR2230049.contigs.RAST.CDS.3824. MetaNetX MNXR93798.
- H2O + Maltotetraose => D-glucose + maltotriose in the cytosol. Maltodextrin glucosidase (maltotetraose) (EC 3.2.1.1), encoded by ERR2230049.contigs.RAST.CDS.3770 or ERR2230049.contigs.RAST.CDS.3824. MetaNetX MNXR94228.
- H2O + maltotriose => D-glucose + Maltose in the cytosol. Maltodextrin Glucosidase (Maltotriose) (EC 3.2.1.20), encoded by ERR2230049.contigs.RAST.CDS.3770 or ERR2230049.contigs.RAST.CDS.3824. MetaNetX MNXR101619.
- H2O + Maltose => 2 D-glucose in the cytosol. Alpha-Glucosidase (EC 3.2.1.20), encoded by (ERR2230049.contigs.RAST.CDS.3770 or ERR2230049.contigs.RAST.CDS.3824) or ERR2230049.contigs.RAST.CDS.1478 or ERR2230049.contigs.RAST.CDS.2705. KEGG R00028; MetaNetX MNXR101350.